L-lysine degradation via saccharopine pathway in Plasmopara halstedii

Class: Amino-acid degradation. Proteins placed by automatic annotation (unreviewed entries).

Other members. Genes: A0A0P1A8H3, A0A0P1AF88
